One subsystem of EMBL GEMs Idiomarina salinarum ISL 52, a genome-scale metabolic model of Idiomarina salinarum ISL 52: 58 reactions and 29 genes.
The model file names no subsystems; reactions are grouped by the subsystem or pathway that their identifiers have in BiGG, VMH, KEGG or MetaCyc, so a group may be only a fragment of its pathway.

- Butanoyl-CoA + FAD <=> Crotonoyl-CoA + FADH2 in the cytosol. Acyl-CoA dehydrogenase (butanoyl-CoA) (EC 1.3.99.3), encoded by WP_034773920.1 or WP_034774082.1 or WP_034775122.1 or WP_034776608.1 or WP_034777222.1.
- (S)-3-Hydroxybutanoyl-CoA <=> Crotonoyl-CoA + H2O in the cytosol. 3-hydroxyacyl-CoA dehydratase (3-hydroxybutanoyl-CoA) (EC 4.2.1.55), encoded by WP_034773827.1 or WP_034775430.1.
- FAD + Hexanoyl-CoA (n-C6:0CoA) <=> FADH2 + Trans-Hex-2-enoyl-CoA in the cytosol. Acyl-CoA dehydrogenase (hexanoyl-CoA) (EC 1.3.99.3), encoded by WP_034773920.1 or WP_034774082.1 or WP_034775122.1 or WP_034776608.1 or WP_034777222.1.
- (S)-3-Hydroxyhexanoyl-CoA <=> H2O + Trans-Hex-2-enoyl-CoA in the cytosol. 3-hydroxyacyl-CoA dehydratase (3-hydroxyhexanoyl-CoA) (EC 4.2.1.74), encoded by WP_034773827.1 or WP_034775430.1.
- FAD + Octanoyl-CoA (n-C8:0CoA) <=> FADH2 + Trans-Oct-2-enoyl-CoA in the cytosol. Acyl-CoA dehydrogenase (octanoyl-CoA) (EC 1.3.99.3), encoded by WP_034773920.1 or WP_034774082.1 or WP_034775122.1 or WP_034776608.1 or WP_034777222.1.
- (S)-3-Hydroxyoctanoyl-CoA <=> H2O + Trans-Oct-2-enoyl-CoA in the cytosol. 3-hydroxyacyl-CoA dehydratase (3-hydroxyoctanoyl-CoA) (EC 4.2.1.74), encoded by WP_034773827.1 or WP_034775430.1.
- Dodecanoyl-CoA (n-C12:0CoA) + FAD => Trans-Dodec-2-enoyl-CoA + FADH2 in the cytosol. Acyl-CoA dehydrogenase (dodecanoyl-CoA) (EC 1.3.99.3), encoded by WP_034773920.1 or WP_034774082.1 or WP_034775122.1 or WP_034776608.1 or WP_034777222.1.
- (S)-3-Hydroxydodecanoyl-CoA <=> Trans-Dodec-2-enoyl-CoA + H2O in the cytosol. 3-hydroxyacyl-CoA dehydratase (3-hydroxydodecanoyl-CoA) (EC 4.2.1.74), encoded by WP_034773827.1 or WP_034775430.1.
- FAD + Tetradecanoyl-CoA (n-C14:0CoA) <=> FADH2 + Trans-Tetradec-2-enoyl-CoA in the cytosol. Acyl-CoA dehydrogenase (tetradecanoyl-CoA) (EC 1.3.99.3), encoded by WP_034773920.1 or WP_034774082.1 or WP_034775122.1 or WP_034776608.1 or WP_034777222.1.
- Tetradecenoyl-CoA (n-C14:1CoA) <=> Trans-Tetradec-2-enoyl-CoA in the cytosol. 3-cis-2-trans-enoyl-CoA isomerase (EC 5.3.3.8), encoded by WP_034775430.1.
- (S)-3-Hydroxytetradecanoyl-CoA <=> H2O + Trans-Tetradec-2-enoyl-CoA in the cytosol. 3-hydroxyacyl-CoA dehydratase (3-hydroxytetradecanoyl-CoA) (EC 4.2.1.74), encoded by WP_034773827.1 or WP_034775430.1.
- FAD + Stearoyl-CoA (n-C18:0CoA) <=> FADH2 + Trans-Octadec-2-enoyl-CoA in the cytosol. Acyl-CoA dehydrogenase (octadecanoyl-CoA), encoded by WP_034774082.1 or WP_034775122.1 or WP_034776608.1 or WP_034777222.1.
- Octadecenoyl-CoA (n-C18:1CoA) <=> Trans-Octadec-2-enoyl-CoA in the cytosol. 3-cis-2-trans-enoyl-CoA isomerase (EC 5.3.3.8), encoded by WP_034775430.1.
- (S)-3-Hydroxyoctadecanoyl-CoA <=> H2O + Trans-Octadec-2-enoyl-CoA in the cytosol. 3-hydroxyacyl-CoA dehydratase (3-hydroxyoctadecanoyl-CoA) (EC 4.2.1.134), encoded by WP_034773827.1 or WP_034775430.1.
- Hexadecenoyl-CoA (n-C16:1CoA) <=> Trans-Hexadec-2-enoyl-CoA in the cytosol. 3-cis-2-trans-enoyl-CoA isomerase (EC 5.3.3.8), encoded by WP_034775430.1.
- FAD + Palmitoyl-CoA (n-C16:0CoA) <=> FADH2 + Trans-Hexadec-2-enoyl-CoA in the cytosol. Acyl-CoA dehydrogenase (hexadecanoyl-CoA) (EC 1.3.99.3), encoded by WP_034773920.1 or WP_034774082.1 or WP_034775122.1 or WP_034776608.1 or WP_034777222.1.
- (S)-3-Hydroxyhexadecanoyl-CoA <=> H2O + Trans-Hexadec-2-enoyl-CoA in the cytosol. 3-hydroxyacyl-CoA dehydratase (3-hydroxyhexadecanoyl-CoA) (EC 4.2.1.74), encoded by WP_034773827.1 or WP_034775430.1.
- 2 Acetyl-CoA <=> Acetoacetyl-CoA + CoA in the cytosol. Acetyl-CoA C-acetyltransferase (EC 2.3.1.9), encoded by WP_034773826.1 or WP_034775432.1.
- Acetoacetyl-CoA + H+ + NADH <=> (S)-3-Hydroxybutanoyl-CoA + NAD+ in the cytosol. 3-hydroxyacyl-CoA dehydrogenase (acetoacetyl-CoA) (EC 1.1.1.35), encoded by WP_034773827.1 or WP_034775430.1.
- (S)-3-Hydroxybutanoyl-CoA + NAD+ => Acetoacetyl-CoA + H+ + NADH in the cytosol. 3-hydroxyacyl-CoA dehydrogenase (acetoacetyl-CoA) (EC 1.1.1.35), encoded by WP_034773827.1 or WP_034775430.1.
- Acetoacetyl-CoA + CoA => 2 Acetyl-CoA in the cytosol. 3-ketoacyl-CoA thiolase (EC 2.3.1.9), encoded by WP_034773826.1 or WP_034774073.1 or WP_034775432.1.
- Acetyl-CoA + Butanoyl-CoA <=> 3-Oxohexanoyl-CoA + CoA in the cytosol. Acetyl-CoA C-acyltransferase (butanoyl-CoA) (r) (EC 2.3.1.9), encoded by WP_034773826.1 or WP_034775432.1.
- 3-Oxohexanoyl-CoA + H+ + NADH <=> (S)-3-Hydroxyhexanoyl-CoA + NAD+ in the cytosol. 3-hydroxyacyl-CoA dehydrogenase (3-oxohexanoyl-CoA) (EC 1.1.1.35), encoded by WP_034773827.1 or WP_034775430.1.
- (S)-3-Hydroxyhexanoyl-CoA + NAD+ => 3-Oxohexanoyl-CoA + H+ + NADH in the cytosol. 3-hydroxyacyl-CoA dehydrogenase (3-oxohexanoyl-CoA) (EC 1.1.1.35), encoded by WP_034773827.1 or WP_034775430.1.
- Acetyl-CoA + Hexanoyl-CoA (n-C6:0CoA) <=> 3-Oxooctanoyl-CoA + CoA in the cytosol. Acetyl-CoA C-acyltransferase (hexanoyl-CoA) (r) (EC 2.3.1.9), encoded by WP_034773826.1 or WP_034775432.1.
- 3-Oxooctanoyl-CoA + H+ + NADH <=> (S)-3-Hydroxyoctanoyl-CoA + NAD+ in the cytosol. 3-hydroxyacyl-CoA dehydrogenase (3-oxooctanoyl-CoA) (EC 1.1.1.35), encoded by WP_034773827.1 or WP_034775430.1.
- (S)-3-Hydroxyoctanoyl-CoA + NAD+ => 3-Oxooctanoyl-CoA + H+ + NADH in the cytosol. 3-hydroxyacyl-CoA dehydrogenase (3-oxooctanoyl-CoA) (EC 1.1.1.35), encoded by WP_034773827.1 or WP_034775430.1.
- Acetyl-CoA + Octanoyl-CoA (n-C8:0CoA) <=> 3-Oxodecanoyl-CoA + CoA in the cytosol. Acetyl-CoA C-acyltransferase (octanoyl-CoA) (r) (EC 2.3.1.9), encoded by WP_034773826.1 or WP_034775432.1.
- 3-Oxodecanoyl-CoA + H+ + NADH <=> (S)-3-Hydroxydecanoyl-CoA + NAD+ in the cytosol. 3-hydroxyacyl-CoA dehydrogenase (3-oxodecanoyl-CoA) (EC 1.1.1.35), encoded by WP_034773827.1 or WP_034775430.1.
- (S)-3-Hydroxydecanoyl-CoA <=> Trans-Dec-2-enoyl-CoA + H2O in the cytosol. 3-hydroxyacyl-CoA dehydratase (3-hydroxydecanoyl-CoA) (EC 4.2.1.74), encoded by WP_034773827.1 or WP_034775430.1.
- Decanoyl-CoA (n-C10:0CoA) + FAD <=> Trans-Dec-2-enoyl-CoA + FADH2 in the cytosol. Acyl-CoA dehydrogenase (decanoyl-CoA) (EC 1.3.99.3), encoded by WP_034773920.1 or WP_034774082.1 or WP_034775122.1 or WP_034776608.1 or WP_034777222.1.
- (S)-3-Hydroxydecanoyl-CoA + NAD+ => 3-Oxodecanoyl-CoA + H+ + NADH in the cytosol. 3-hydroxyacyl-CoA dehydrogenase (3-oxodecanoyl-CoA) (EC 1.1.1.35), encoded by WP_034773827.1 or WP_034775430.1.
- Acetyl-CoA + Dodecanoyl-CoA (n-C12:0CoA) <=> 3-Oxotetradecanoyl-CoA + CoA in the cytosol. Acetyl-CoA C-acyltransferase (dodecanoyl-CoA) (r) (EC 2.3.1.9), encoded by WP_034773826.1 or WP_034775432.1.
- 3-Oxotetradecanoyl-CoA + H+ + NADH <=> (S)-3-Hydroxytetradecanoyl-CoA + NAD+ in the cytosol. 3-hydroxyacyl-CoA dehydrogenase (3-oxotetradecanoyl-CoA) (EC 1.1.1.35), encoded by WP_034773827.1 or WP_034775430.1.
- (S)-3-Hydroxytetradecanoyl-CoA + NAD+ => 3-Oxotetradecanoyl-CoA + H+ + NADH in the cytosol. 3-hydroxyacyl-CoA dehydrogenase (3-oxotetradecanoyl-CoA) (EC 1.1.1.35), encoded by WP_034773827.1 or WP_034775430.1.
- Acetyl-CoA + Tetradecanoyl-CoA (n-C14:0CoA) <=> 3-Oxohexadecanoyl-CoA + CoA in the cytosol. Acetyl-CoA C-acyltransferase (tetradecanoyl-CoA) (r) (EC 2.3.1.9), encoded by WP_034773826.1 or WP_034775432.1.
- 3-Oxohexadecanoyl-CoA + H+ + NADH <=> (S)-3-Hydroxyhexadecanoyl-CoA + NAD+ in the cytosol. 3-hydroxyacyl-CoA dehydrogenase (3-oxohexadecanoyl-CoA) (EC 1.1.1.35), encoded by WP_034773827.1 or WP_034775430.1.
- (S)-3-Hydroxyhexadecanoyl-CoA + NAD+ => 3-Oxohexadecanoyl-CoA + H+ + NADH in the cytosol. 3-hydroxyacyl-CoA dehydrogenase (3-oxohexadecanoyl-CoA) (EC 1.1.1.35), encoded by WP_034773827.1 or WP_034775430.1.
- 3-Oxooctadecanoyl-CoA + CoA <=> Acetyl-CoA + Palmitoyl-CoA (n-C16:0CoA) in the cytosol. Acetyl-CoA acyltransferase (hexadecanoyl-CoA), (r), encoded by WP_034773826.1 or WP_034775432.1.
- Acetyl-CoA + ATP + Bicarbonate => ADP + H+ + Malonyl-CoA + Phosphate in the cytosol. Acetyl-CoA carboxylase (EC 6.4.1.2), encoded by WP_034773795.1 and WP_034775750.1 and WP_034775751.1 and WP_034777174.1.
- Acyl carrier protein + Malonyl-CoA <=> CoA + Malonyl-[acyl-carrier protein] in the cytosol. Malonyl-CoA-ACP transacylase (EC 2.3.1.86), encoded by WP_034774270.1 or WP_034776140.1 or (WP_034774270.1 and WP_034774275.1).
- Acetoacetyl-ACP + 19 H+ + 6 Malonyl-[acyl-carrier protein] + 13 NADPH => 6 Acyl carrier protein + 6 CO2 + 7 H2O + Cis-hexadec-9-enoyl-[acyl-carrier protein] (n-C16:1) + 13 NADP+ in the cytosol. Fatty acid biosynthesis (n-C16:1), no gene assigned.
- Acyl carrier protein + Acetyl-CoA <=> Acetyl-ACP + CoA in the cytosol. Acetyl-CoA ACP transacylase (EC 2.3.1.86), encoded by WP_034773791.1 or WP_034773935.1 or WP_034774268.1 or WP_051986141.1 or (WP_034774268.1 and WP_034774275.1).
- Acetyl-ACP + H+ + Malonyl-[acyl-carrier protein] => Acyl carrier protein + Acetoacetyl-ACP + CO2 in the cytosol. Beta-ketoacyl-ACP synthase (EC 2.3.1.86), encoded by WP_034773791.1 or WP_034773935.1 or WP_034775367.1 or WP_051986141.1.
- Glycerol 3-phosphate + 0.14 Cis-hexadec-9-enoyl-[acyl-carrier protein] (n-C16:1) + 0.04 Myristoyl-ACP (n-C14:0ACP) + Cis-octadec-11-enoyl-[acyl-carrier protein] (n-C18:1) + 0.72 Palmitoyl-ACP (n-C16:0ACP) + 0.1 Cis-tetradec-7-enoyl-[acyl-carrier protein] (n-C14:1) => 2 Acyl carrier protein + 0.02 Phosphatidate (E.coli) in the cytosol. Phosphatidic acid synthase (Ecoli), encoded by WP_034776628.1 and WP_084694061.1.
- CTP + H+ + 0.02 Phosphatidate (E.coli) <=> Diphosphate + 0.02 CDPdiacylglycerol (E coli) in the cytosol. CDP-Diacylglycerol synthetase (Ecoli), encoded by WP_034774112.1.
- Glycerol 3-phosphate + 0.02 CDPdiacylglycerol (E coli) <=> CMP + H+ + 0.02 Phosphatidylglycerophosphate (Ecoli) in the cytosol. Phosphatidylglycerol synthase (Ecoli), encoded by WP_034774413.1.
- H2O + 0.02 Phosphatidylglycerophosphate (Ecoli) => Phosphate + 0.02 Phosphatidylglycerol (Ecoli) in the cytosol. Phosphatidylglycerol phosphate phosphatase (Ecoli) (EC 3.1.3.27), encoded by WP_034776399.1.
- L-Serine + 0.02 CDPdiacylglycerol (E coli) <=> CMP + H+ + 0.02 Phosphatidylserine (Ecoli) in the cytosol. Phosphatidylserine syntase (Ecoli), no gene assigned.
- H+ + 0.02 Phosphatidylserine (Ecoli) => CO2 + 0.02 Phosphatidylethanolamine (ecoli) in the cytosol. Phosphatidylserine decarboxylase (Ecoli) (EC 4.1.1.65), encoded by WP_034775772.1.
- Acetyl-CoA + H+ + Malonyl-[acyl-carrier protein] => Acetoacetyl-ACP + CO2 + CoA in the cytosol. Beta-ketoacyl-ACP synthase (2) (EC 2.3.1.180), encoded by WP_034773935.1 or WP_034774268.1 or WP_051986141.1.
- Dodecanoyl-ACP (n-C12:0ACP) + 2 H+ + Malonyl-[acyl-carrier protein] + NADPH => (R)-3-Hydroxytetradecanoyl-[acyl-carrier protein] + Acyl carrier protein + CO2 + NADP+ in the cytosol. 3-hydroxy-myristoyl-ACP synthesis, encoded by (WP_034773791.1 and WP_034774273.1) or (WP_034774273.1 and WP_034775367.1).
- H+ + Malonyl-[acyl-carrier protein] => Acetyl-ACP + CO2 in the cytosol. Malonyl-ACP decarboxylase (EC 4.1.1.87), encoded by WP_034773791.1 or WP_034773935.1 or WP_051986141.1.
- 3-Oxododecanoyl-CoA + CoA => Acetyl-CoA + Decanoyl-CoA (n-C10:0CoA) in the cytosol. Acetyl-CoA C-acyltransferase (decanoyl-CoA) (r) (EC 2.3.1.9), encoded by WP_034773826.1 or WP_034775432.1.
- 3-Oxododecanoyl-CoA + H+ + NADH <=> (S)-3-Hydroxydodecanoyl-CoA + NAD+ in the cytosol. 3-hydroxyacyl-CoA dehydrogenase (3-oxododecanoyl-CoA) (EC 1.1.1.35), encoded by WP_034773827.1 or WP_034775430.1.
- (S)-3-Hydroxydodecanoyl-CoA + NAD+ => 3-Oxododecanoyl-CoA + H+ + NADH in the cytosol. 3-hydroxyacyl-CoA dehydrogenase (3-oxododecanoyl-CoA) (EC 1.1.1.35), encoded by WP_034773827.1 or WP_034775430.1.
- 3-Oxooctadecanoyl-CoA + H+ + NADH <=> (S)-3-Hydroxyoctadecanoyl-CoA + NAD+ in the cytosol. 3-hydroxyacyl-CoA dehydrogenase (3-oxooctadecanoyl-CoA), peroxisomal (EC 1.1.1.35), encoded by WP_034773827.1 or WP_034775430.1.
- (S)-3-Hydroxyoctadecanoyl-CoA + NAD+ => 3-Oxooctadecanoyl-CoA + H+ + NADH in the cytosol. 3-hydroxyacyl-CoA dehydrogenase (3-oxooctadecanoyl-CoA) (EC 1.1.1.35), encoded by WP_034773827.1 or WP_034775430.1.

Genes: WP_034773826.1, WP_034775432.1, WP_034773795.1, WP_034775750.1, WP_034775751.1, WP_034777174.1, WP_034773920.1, WP_034774082.1, WP_034775122.1, WP_034776608.1, WP_034777222.1, WP_034773791.1, WP_034773935.1, WP_034774268.1, WP_051986141.1, WP_034774275.1, WP_034775430.1, WP_034774112.1, WP_034773827.1, WP_034775367.1, WP_034774273.1, WP_034774073.1, WP_034774270.1, WP_034776140.1, WP_034776628.1, WP_084694061.1, WP_034776399.1, WP_034774413.1, WP_034775772.1

Subsystem: Membrane Lipid Metabolism